A KEGG organism pathway
Organism: Hydrogenophaga crassostreae (Prokaryotes > Bacteria > Betaproteobacteria > Hydrogenophaga)
The steps and any description are KEGG's general ones. This genome's genes are matched to them by orthology.
Only part of this genome's gene assignments is listed here.

## Reactions
Toluene => o-Cresol. Toluene + Oxygen + NADH + H+ <=> o-Cresol + NAD+ + H2O (R03560, EC 1.14.13.243). Catalysed by phenol/toluene 2-monooxygenase (NADH) P3/A3: LPB072_18140; phenol/toluene 2-monooxygenase (NADH) P1/A1: LPB072_18130; phenol/toluene 2-monooxygenase (NADH) P2/A2: LPB072_18135; phenol/toluene 2-monooxygenase (NADH) P4/A4: LPB072_18145; phenol/toluene 2-monooxygenase (NADH) P5/A5: LPB072_18150; phenol/toluene 2-monooxygenase (NADH) P0/A0: LPB072_18125.
o-Cresol => 2,3-Dihydroxytoluene. o-Cresol + Oxygen + NADH + H+ <=> 2,3-Dihydroxytoluene + NAD+ + H2O (R03608, EC 1.14.13.243). Catalysed by phenol/toluene 2-monooxygenase (NADH) P3/A3: LPB072_18140; phenol/toluene 2-monooxygenase (NADH) P1/A1: LPB072_18130; phenol/toluene 2-monooxygenase (NADH) P2/A2: LPB072_18135; phenol/toluene 2-monooxygenase (NADH) P4/A4: LPB072_18145; phenol/toluene 2-monooxygenase (NADH) P5/A5: LPB072_18150; phenol/toluene 2-monooxygenase (NADH) P0/A0: LPB072_18125.
3-Cresol => 2,3-Dihydroxytoluene. 3-Cresol + Oxygen + NADPH + H+ <=> 2,3-Dihydroxytoluene + NADP+ + H2O (R03566, EC 1.14.13.7). Catalysed by phenol 2-monooxygenase (NADPH): LPB072_07895.
4-Cresol => 4-Hydroxybenzaldehyde. 4-Cresol + 4 Oxidized azurin + H2O <=> 4-Hydroxybenzaldehyde + 4 Reduced azurin + 4 H+ (R02675, EC 1.17.9.1). Catalysed by 4-cresol dehydrogenase (hydroxylating) flavoprotein subunit: LPB072_05845.
3-Chloro-2-methyldienelactone => 3-Chloro-2-methylmaleylacetate. 3-Chloro-2-methyldienelactone + H2O <=> 3-Chloro-2-methylmaleylacetate (R09220, EC 3.1.1.45). Catalysed by carboxymethylenebutenolidase: LPB072_04280, LPB072_06215, LPB072_14395.
2-Chloro-5-methyl-cis-dienelactone => 2-Chloro-5-methylmaleylacetate. 2-Chloro-5-methyl-cis-dienelactone + H2O <=> 2-Chloro-5-methylmaleylacetate (R09222, EC 3.1.1.45). Catalysed by carboxymethylenebutenolidase: LPB072_04280, LPB072_06215, LPB072_14395.
2,4-Dimethylphenol => 4-Hydroxy-3-methylbenzaldehyde. 2,4-Dimethylphenol + 4 Oxidized azurin + H2O <=> 4-Hydroxy-3-methylbenzaldehyde + 4 Reduced azurin + 4 H+ (R11194, EC 1.17.9.1). Catalysed by 4-cresol dehydrogenase (hydroxylating) flavoprotein subunit: LPB072_05845.

The pathway described above: Toluene degradation - Hydrogenophaga crassostreae
KEGG pathway hyl00623
Class: Metabolism > Xenobiotics biodegradation and metabolism
